Alanine and aspartate metabolism in Streptococcus pleomorphus DSM 20574
Subsystem of AGORA2 Streptococcus pleomorphus DSM 20574, a genome-scale metabolic model of Streptococcus pleomorphus DSM 20574, version 2.01. It holds 9 reactions and 13 genes.

reaction | equation | compartment | EC | gene rule | PMID
Alanine Racemase | L-alanine ⇌ D-alanine | cytosol | 5.1.1.1 | g.207294.CDS.1120 or g.207294.CDS.1279 | -
D-alanine--D-alanine ligase (EC 6.3.2.4) | 2 D-alanine + ATP → ADP + D-Alanyl-D-alanine + H+ + phosphate | cytosol | 6.3.2.4 | - | -
N-Acetyl-L-Aspartate Amidohydrolase | N-acetyl-L-aspartate(2-) + H2O → Acetate + L-aspartate | cytosol | 3.5.1.15 | g.207294.CDS.151 | -
Argininosuccinate Synthase | L-aspartate + ATP + L-citrulline → AMP + N(omega)-(L-Arginino)succinate + H+ + Diphosphate | cytosol | 6.3.4.5 | g.207294.CDS.650 | -
Argininosuccinate Lyase | N(omega)-(L-Arginino)succinate ⇌ L-arginine + Fumarate | cytosol | 4.3.2.1 | g.207294.CDS.796 | -
Asparagine Synthase (Glutamine-Hydrolysing) | L-aspartate + ATP + L-glutamine + H2O → AMP + L-asparagine + L-glutamate + H+ + Diphosphate | cytosol | 6.3.5.4 | g.207294.CDS.873 | -
L-Asparagine Amidohydrolase / Cyanoamino Acid Metabolism / Nitrogen Metabolism Ec:3.5.1.1 Ec:3.5.1.38 | L-asparagine + H2O → L-aspartate + Ammonium | cytosol | 3.5.1.38 | g.207294.CDS.725 or g.207294.CDS.112 | -
asparagine synthetase | L-aspartate + ATP + Ammonium → AMP + L-asparagine + H+ + Diphosphate | cytosol | 6.3.1.1 | g.207294.CDS.1830 | -
Aspartate Transaminase | 2-Oxoglutarate + L-aspartate ⇌ L-glutamate + Oxaloacetate | cytosol | 2.6.1.1 | g.207294.CDS.1861 or g.207294.CDS.531 or g.207294.CDS.1009 or g.207294.CDS.431 | -

Genes: g.207294.CDS.1120, g.207294.CDS.1279, g.207294.CDS.796, g.207294.CDS.650, g.207294.CDS.873, g.207294.CDS.1830, g.207294.CDS.1861, g.207294.CDS.531, g.207294.CDS.1009, g.207294.CDS.431, g.207294.CDS.151, g.207294.CDS.725, g.207294.CDS.112